Arginine and proline metabolism in Halonatronum saccharophilum DSM 13868
Subsystem of EMBL GEMs Halonatronum saccharophilum DSM 13868, a genome-scale metabolic model of Halonatronum saccharophilum DSM 13868. It holds 18 reactions and 14 genes.
The model file names no subsystems; reactions are grouped by the subsystem or pathway that their identifiers have in BiGG, VMH, KEGG or MetaCyc, so a group may be only a fragment of its pathway.

1. Acetylornithine transaminase, EC 2.6.1.11
   N2-Acetyl-L-ornithine + 2-Oxoglutarate ⇌ N-Acetyl-L-glutamate 5-semialdehyde + L-Glutamate  (cytosol)
   Genes: WP_027340670.1

2. N-acetyl-g-glutamyl-phosphate reductase, EC 1.2.1.38
   N-Acetyl-L-glutamate 5-semialdehyde + Nicotinamide adenine dinucleotide phosphate + Phosphate ⇌ N-Acetyl-L-glutamyl 5-phosphate + H+ + Nicotinamide adenine dinucleotide phosphate - reduced  (cytosol)
   Genes: WP_027340667.1

3. N-acetylornithine deacetylase
   N-Acetyl-L-glutamate 5-semialdehyde + H2O → Acetate + L-Glutamate 5-semialdehyde  (cytosol)

4. L-glutamate 5-semialdehyde dehydratase (spontaneous)
   L-Glutamate 5-semialdehyde → 1-Pyrroline-5-carboxylate + H+ + H2O  (cytosol)
   Genes: none (spontaneous)

5. Pyrroline-5-carboxylate reductase, EC 1.5.1.2
   1-Pyrroline-5-carboxylate + 2 H+ + Nicotinamide adenine dinucleotide phosphate - reduced → Nicotinamide adenine dinucleotide phosphate + L-Proline  (cytosol)
   Genes: WP_035571925.1

6. Pyrroline-5-carboxylate reductase(nadh), EC 1.5.99.8
   1-Pyrroline-5-carboxylate + 2 H+ + Nicotinamide adenine dinucleotide - reduced → Nicotinamide adenine dinucleotide + L-Proline  (cytosol)
   Genes: WP_035571925.1

7. N-acetylglutamate synthase, EC 2.3.1.1
   Acetyl-CoA + L-Glutamate → N-Acetyl-L-glutamate + Coenzyme A + H+  (cytosol)
   Genes: WP_027340668.1

8. Acetylglutamate kinase, EC 2.7.2.8
   N-Acetyl-L-glutamate + ATP → N-Acetyl-L-glutamyl 5-phosphate + ADP  (cytosol)
   Genes: WP_027340669.1

9. Glutamate 5-kinase, EC 2.7.2.11
   ATP + L-Glutamate → ADP + L-Glutamate 5-phosphate  (cytosol)
   Genes: WP_027338583.1

10. Glutamate-5-semialdehyde dehydrogenase, EC 1.2.1.41
   L-Glutamate 5-phosphate + H+ + Nicotinamide adenine dinucleotide phosphate - reduced → L-Glutamate 5-semialdehyde + Nicotinamide adenine dinucleotide phosphate + Phosphate  (cytosol)
   Genes: WP_027338584.1

11. Carbamoyl-phosphate synthase (glutamine-hydrolysing), EC 6.3.5.5
   2 ATP + L-Glutamine + H2O + Bicarbonate → 2 ADP + Carbamoyl phosphate + L-Glutamate + 2 H+ + Phosphate  (cytosol)
   Genes: WP_027340331.1 and WP_027340332.1

12. Ornithine carbamoyltransferase, EC 2.1.3.3
   Carbamoyl phosphate + Ornithine ⇌ L-Citrulline + H+ + Phosphate  (cytosol)
   Genes: WP_027339249.1

13. Argininosuccinate synthase, EC 6.3.4.5
   L-Aspartate + ATP + L-Citrulline → AMP + N(omega)-(L-Arginino)succinate + H+ + Diphosphate  (cytosol)
   Genes: WP_027339234.1

14. Argininosuccinate lyase, EC 4.3.2.1
   N(omega)-(L-Arginino)succinate ⇌ L-Arginine + Fumarate  (cytosol)
   Genes: WP_035571282.1

15. Ornithine transaminase, EC 2.6.1.13
   2-Oxoglutarate + Ornithine → L-Glutamate + L-Glutamate 5-semialdehyde  (cytosol)
   Genes: WP_027340608.1 or WP_027340670.1

16. Putrescine Transaminase, EC 2.6.1.82
   2-Oxoglutarate + Putrescine → 4-Aminobutanal + L-Glutamate  (cytosol)
   Genes: WP_027340608.1

17. Aminobutyraldehyde dehydrogenase, EC 1.2.1.3
   4-Aminobutanal + H2O + Nicotinamide adenine dinucleotide → 4-Aminobutanoate + 2 H+ + Nicotinamide adenine dinucleotide - reduced  (cytosol)

18. 4-aminobutyrate transaminase, EC 2.6.1.19
   4-Aminobutanoate + 2-Oxoglutarate → L-Glutamate + Succinic semialdehyde  (cytosol)
   Genes: WP_027338865.1 or WP_027340670.1

Genes: WP_027338865.1, WP_027340670.1, WP_027340669.1, WP_027340668.1, WP_027340667.1, WP_035571282.1, WP_027339234.1, WP_027340331.1, WP_027340332.1, WP_027338584.1, WP_027338583.1, WP_027339249.1, WP_027340608.1, WP_035571925.1